L-valine biosynthesis in Zymomonas mobilis subsp. mobilis ATCC 10988

Class: Amino-acid biosynthesis. Proteins placed by automatic annotation (unreviewed entries).

Sub-pathway: L-valine from pyruvate
Step 1 of 4: acetolactate synthase (EC 2.2.1.6). Genes: Zmob_0188 (A0A0H3FWB3), Zmob_0187 (A0A0H3G4J8)
  2 pyruvate + H(+) = (2S)-2-acetolactate + CO2 [RHEA:25249]
Step 2 of 4: ketol-acid reductoisomerase (NADP(+)) (EC 1.1.1.86); ketol-acid reductoisomerase [NAD(P)(+)] (EC 1.1.1.383). Genes: ilvC (Zmob_0186, A0A0H3FW41)
  (2R)-2,3-dihydroxy-3-methylbutanoate + NADP(+) = (2S)-2-acetolactate + NADPH + H(+) [RHEA:22068]
  (2R,3R)-2,3-dihydroxy-3-methylpentanoate + NADP(+) = (S)-2-ethyl-2-hydroxy-3-oxobutanoate + NADPH + H(+) [RHEA:13493]
Step 3 of 4: dihydroxy-acid dehydratase (EC 4.2.1.9). Genes: ilvD (Zmob_1359, A0A0H3FZB2)
  (2R,3R)-2,3-dihydroxy-3-methylpentanoate = (S)-3-methyl-2-oxopentanoate + H2O [RHEA:27694]
  (2R)-2,3-dihydroxy-3-methylbutanoate = 3-methyl-2-oxobutanoate + H2O [RHEA:24809]
Step 4 of 4: branched-chain-amino-acid transaminase (EC 2.6.1.42). Genes: Zmob_0391 (A0A0H3G0P3)
  L-leucine + 2-oxoglutarate = 4-methyl-2-oxopentanoate + L-glutamate [RHEA:18321]
  L-isoleucine + 2-oxoglutarate = (S)-3-methyl-2-oxopentanoate + L-glutamate [RHEA:24801]
  L-valine + 2-oxoglutarate = 3-methyl-2-oxobutanoate + L-glutamate [RHEA:24813]
